EMBL GEMs Moheibacter sediminis CGMCC 1 12708: Transport, Inner Membrane
Organism: Moheibacter sediminis CGMCC 1 12708
103 reactions and 28 genes.
The model file names no subsystems; reactions are grouped by the subsystem or pathway that their identifiers have in BiGG, VMH, KEGG or MetaCyc, so a group may be only a fragment of its pathway.

- 1,2-Diacyl-sn-glycerol (didodecanoyl, n-C12:0) [periplasm] => 1,2-Diacyl-sn-glycerol (didodecanoyl, n-C12:0) [cytosol]. 1,2 diacylglycerol transport via flipping (periplasm to cytoplasm, n-C12:0), no gene assigned.
- 1,2-Diacyl-sn-glycerol (ditetradecanoyl, n-C14:0) [periplasm] => 1,2-Diacyl-sn-glycerol (ditetradecanoyl, n-C14:0) [cytosol]. 1,2 diacylglycerol transport via flipping (periplasm to cytoplasm, n-C14:0), no gene assigned.
- 1,2-Diacyl-sn-glycerol (ditetradec-7-enoyl, n-C14:1) [periplasm] => 1,2-Diacyl-sn-glycerol (ditetradec-7-enoyl, n-C14:1) [cytosol]. 1,2 diacylglycerol transport via flipping (periplasm to cytoplasm, n-C14:1), no gene assigned.
- 1,2-Diacyl-sn-glycerol (dihexadecanoyl, n-C16:0) [periplasm] => 1,2-Diacyl-sn-glycerol (dihexadecanoyl, n-C16:0) [cytosol]. 1,2 diacylglycerol transport via flipping (periplasm to cytoplasm, n-C16:0), no gene assigned.
- 1,2-Diacyl-sn-glycerol (dihexadec-9-enoyl, n-C16:1) [periplasm] => 1,2-Diacyl-sn-glycerol (dihexadec-9-enoyl, n-C16:1) [cytosol]. 1,2 diacylglycerol transport via flipping (periplasm to cytoplasm, n-C16:1), no gene assigned.
- 1,2-Diacyl-sn-glycerol (dioctadecanoyl, n-C18:0) [periplasm] => 1,2-Diacyl-sn-glycerol (dioctadecanoyl, n-C18:0) [cytosol]. 1,2 diacylglycerol transport via flipping (periplasm to cytoplasm, n-C18:0), no gene assigned.
- 1,2-Diacyl-sn-glycerol (dioctadec-11-enoyl, n-C18:1) [periplasm] => 1,2-Diacyl-sn-glycerol (dioctadec-11-enoyl, n-C18:1) [cytosol]. 1,2 diacylglycerol transport via flipping (periplasm to cytoplasm, n-C18:1), no gene assigned.
- 2-Acyl-sn-glycero-3-phosphoethanolamine (n-C12:0) [periplasm] => 2-Acyl-sn-glycero-3-phosphoethanolamine (n-C12:0) [cytosol]. 2-Acyl-sn-glycero-3-phosphoethanolamine (n-C12:0) transporter via facilitated diffusion (periplasm), no gene assigned.
- 2-Acyl-sn-glycero-3-phosphoethanolamine (n-C14:0) [periplasm] => 2-Acyl-sn-glycero-3-phosphoethanolamine (n-C14:0) [cytosol]. 2-Acyl-sn-glycero-3-phosphoethanolamine (n-C14:0) transporter via facilitated diffusion (periplasm), no gene assigned.
- 2-Acyl-sn-glycero-3-phosphoethanolamine (n-C14:1) [periplasm] => 2-Acyl-sn-glycero-3-phosphoethanolamine (n-C14:1) [cytosol]. 2-Acyl-sn-glycero-3-phosphoethanolamine (n-C14:1) transporter via facilitated diffusion (periplasm), no gene assigned.
- 2-Acyl-sn-glycero-3-phosphoethanolamine (n-C18:0) [periplasm] => 2-Acyl-sn-glycero-3-phosphoethanolamine (n-C18:0) [cytosol]. 2-Acyl-sn-glycero-3-phosphoethanolamine (n-C18:0) transporter via facilitated diffusion (periplasm), no gene assigned.
- 2-Acyl-sn-glycero-3-phosphoglycerol (n-C12:0) [periplasm] => 2-Acyl-sn-glycero-3-phosphoglycerol (n-C12:0) [cytosol]. 2-Acyl-sn-glycero-3-phosphoglycerol (n-C12:0) transporter via facilitated diffusion (periplasm), no gene assigned.
- 2-Acyl-sn-glycero-3-phosphoglycerol (n-C14:0) [periplasm] => 2-Acyl-sn-glycero-3-phosphoglycerol (n-C14:0) [cytosol]. 2-Acyl-sn-glycero-3-phosphoglycerol (n-C14:0) transporter via facilitated diffusion (periplasm), no gene assigned.
- 2-Acyl-sn-glycero-3-phosphoglycerol (n-C14:1) [periplasm] => 2-Acyl-sn-glycero-3-phosphoglycerol (n-C14:1) [cytosol]. 2-Acyl-sn-glycero-3-phosphoglycerol (n-C14:1) transporter via facilitated diffusion (periplasm), no gene assigned.
- 2-Acyl-sn-glycero-3-phosphoglycerol (n-C16:0) [periplasm] => 2-Acyl-sn-glycero-3-phosphoglycerol (n-C16:0) [cytosol]. 2-Acyl-sn-glycero-3-phosphoglycerol (n-C16:0) transporter via facilitated diffusion (periplasm), no gene assigned.
- 2-Acyl-sn-glycero-3-phosphoglycerol (n-C16:1) [periplasm] => 2-Acyl-sn-glycero-3-phosphoglycerol (n-C16:1) [cytosol]. 2-Acyl-sn-glycero-3-phosphoglycerol (n-C16:1) transporter via facilitated diffusion (periplasm), no gene assigned.
- 2-Acyl-sn-glycero-3-phosphoglycerol (n-C18:0) [periplasm] => 2-Acyl-sn-glycero-3-phosphoglycerol (n-C18:0) [cytosol]. 2-Acyl-sn-glycero-3-phosphoglycerol (n-C18:0) transporter via facilitated diffusion (periplasm), no gene assigned.
- 2-Acyl-sn-glycero-3-phosphoglycerol (n-C18:1) [periplasm] => 2-Acyl-sn-glycero-3-phosphoglycerol (n-C18:1) [cytosol]. 2-Acyl-sn-glycero-3-phosphoglycerol (n-C18:1) transporter via facilitated diffusion (periplasm), no gene assigned.
- H+ [periplasm] + 2-Dehydro-D-gluconate [periplasm] => H+ [cytosol] + 2-Dehydro-D-gluconate [cytosol]. 2DHGLCNkt tpp, no gene assigned.
- 2-Oxobutanoate [cytosol] + H+ [cytosol] => H+ [periplasm] + 2-Oxobutanoate [periplasm]. 2-oxobutanoate transport out via proton symport (periplasm), no gene assigned.
- H+ [periplasm] + 3-Oxoadipate [periplasm] <=> H+ [cytosol] + 3-Oxoadipate [cytosol]. 3OXOADPt LPAREN pp RPAREN, encoded by WP_084017135.1.
- H+ [periplasm] + 4-Hydroxyphenylacetate [periplasm] => H+ [cytosol] + 4-Hydroxyphenylacetate [cytosol]. 4 hydroxyphenylacetate transport in via proton symport periplasm, no gene assigned.
- Adenosine [periplasm] + H+ [periplasm] <=> Adenosine [cytosol] + H+ [cytosol]. Adenosine transport in via proton symport (periplasm), encoded by WP_084016636.1.
- Arsenite [cytosol] + Sodium [periplasm] => Sodium [cytosol] + Arsenite [periplasm]. Arsenite transporter via sodium antiport (periplasm), encoded by WP_038699356.1.
- L-Aspartate [periplasm] + H+ [periplasm] => L-Aspartate [cytosol] + H+ [cytosol]. L-aspartate transport in via proton symport (periplasm), encoded by WP_084017408.1.
- CO2 [periplasm] <=> CO2 [cytosol]. CO2 transporter via diffusion (periplasm), spontaneous (no gene).
- ATP [cytosol] + H2O [cytosol] + L-Carnitine [periplasm] => ADP [cytosol] + L-Carnitine [cytosol] + H+ [cytosol] + Phosphate [cytosol]. L-carnitine transport via ABC system (periplasm), no gene assigned.
- L-Carnitine [periplasm] + H+ [periplasm] <=> L-Carnitine [cytosol] + H+ [cytosol]. L-carnitine outward transport (H+ antiport), encoded by WP_084017135.1.
- D-Carnitine [periplasm] + H+ [periplasm] <=> D-Carnitine [cytosol] + H+ [cytosol]. D-carnitine outward transport (H+ antiport), encoded by WP_084017135.1.
- Cytidine [periplasm] + H+ [periplasm] <=> Cytidine [cytosol] + H+ [cytosol]. Cytidine transport in via proton symport (periplasm), encoded by WP_084016636.1.
- Deoxyadenosine [periplasm] + H+ [periplasm] => Deoxyadenosine [cytosol] + H+ [cytosol]. Deoxyadenosine transport in via proton symport (periplasm), encoded by WP_084016636.1.
- D-Alanine [periplasm] + H+ [periplasm] => D-Alanine [cytosol] + H+ [cytosol]. D-alanine transport in via proton symport (periplasm), no gene assigned.
- Deoxycytidine [periplasm] + H+ [periplasm] => Deoxycytidine [cytosol] + H+ [cytosol]. Deoxycytidine transport in via proton symport (periplasm), encoded by WP_084016636.1.
- Deoxyguanosine [periplasm] + H+ [periplasm] => Deoxyguanosine [cytosol] + H+ [cytosol]. Deoxyguanosine transport in via proton symport (periplasm), encoded by WP_084016636.1.
- Deoxyinosine [periplasm] + H+ [periplasm] => Deoxyinosine [cytosol] + H+ [cytosol]. Deoxyinosine transport in via proton symport (periplasm), encoded by WP_084016636.1.
- Deoxyuridine [periplasm] + H+ [periplasm] => Deoxyuridine [cytosol] + H+ [cytosol]. Deoxyuridine transport in via proton symport (periplasm), encoded by WP_084016636.1.
- Ethanol [periplasm] <=> Ethanol [cytosol]. Ethanol reversible transport via diffusion (periplasm), spontaneous (no gene).
- ATP [cytosol] + CoA [cytosol] + H+ [periplasm] + Isobutyrate [periplasm] => AMP [cytosol] + H+ [cytosol] + Diphosphate [cytosol] + Isobutyryl-CoA [cytosol]. Fatty-acid--CoA ligase (isobutanoate transport via vectoral Co-A coupling), no gene assigned.
- GTP [cytosol] + H2O [cytosol] + Fe2+ [periplasm] => Fe2+ [cytosol] + GDP [cytosol] + H+ [cytosol] + Phosphate [cytosol]. Iron (II) transport via ABC system (GTP) (periplasm), encoded by WP_084015331.1.
- GTP [cytosol] + H2O [cytosol] + Fe3+ [periplasm] => Fe3+ [cytosol] + GDP [cytosol] + H+ [cytosol] + Phosphate [cytosol]. Iron (III) transport via ABC system (GTP) (periplasm), encoded by WP_084015331.1.
- Enterochelin [cytosol] + H+ [periplasm] => H+ [cytosol] + Enterochelin [periplasm]. Enterochelin transport (secretion), encoded by WP_084016731.1.
- D-Galacturonate [periplasm] + H+ [periplasm] <=> D-Galacturonate [cytosol] + H+ [cytosol]. D-galacturonate transport via proton symport, reversible (periplasm), encoded by WP_084019032.1.
- D-Glucuronate [periplasm] + H+ [periplasm] <=> D-Glucuronate [cytosol] + H+ [cytosol]. D-glucuronate transport via proton symport, reversible (periplasm), encoded by WP_084019032.1.
- L-Glutamate [periplasm] + H+ [periplasm] <=> L-Glutamate [cytosol] + H+ [cytosol]. L-glutamate transport via proton symport, reversible (periplasm), encoded by WP_084017408.1.
- Glycerol [cytosol] <=> Glycerol [periplasm]. Glycerol transport via channel (periplasm), spontaneous (no gene).
- Guanosine [periplasm] + H+ [periplasm] => Guanosine [cytosol] + H+ [cytosol]. Guanosine transport in via proton symport (periplasm), encoded by WP_084016636.1.
- H2O [periplasm] <=> H2O [cytosol]. H2O transport via diffusion (periplasm), encoded by WP_084016789.1 (can also be spontaneous).
- H+ [periplasm] + L-Isoleucine [periplasm] <=> H+ [cytosol] + L-Isoleucine [cytosol]. L-isoleucine reversible transport via proton symport (periplasm), no gene assigned.
- H+ [periplasm] + Inosine [periplasm] <=> H+ [cytosol] + Inosine [cytosol]. Inosine transport in via proton symport (periplasm), encoded by WP_084016636.1.
- ATP [cytosol] + H2O [cytosol] + KDO(2)-lipid IV(A) [cytosol] => ADP [cytosol] + H+ [cytosol] + Phosphate [cytosol] + KDO(2)-lipid IV(A) [periplasm]. KDO(2)-lipid IV A transport via ABC system (periplasm), encoded by WP_084016778.1 or WP_084017854.1.
- L-alanine-L-glutamate [periplasm] + H+ [periplasm] => L-alanine-L-glutamate [cytosol] + H+ [cytosol]. L-alanyl-L-glutamate transport in via proton symport (periplasm), encoded by WP_084017631.1 or WP_084017632.1 or WP_084017634.1.
- Lactose [cytosol] + H+ [periplasm] => H+ [cytosol] + Lactose [periplasm]. Lactose transport via proton aniport (periplasm), encoded by WP_084016669.1.
- ATP [cytosol] + H2O [cytosol] + L-Leucine [periplasm] => ADP [cytosol] + H+ [cytosol] + L-Leucine [cytosol] + Phosphate [cytosol]. L-leucine transport via ABC system (periplasm), no gene assigned.
- Methanol [periplasm] <=> Methanol [cytosol]. Methanol reversible transport via diffusion (periplasm), spontaneous (no gene).
- ATP [cytosol] + H2O [cytosol] + L-Methionine [periplasm] => ADP [cytosol] + H+ [cytosol] + L-Methionine [cytosol] + Phosphate [cytosol]. L-methionine transport via ABC system (periplasm), encoded by (WP_084017371.1 and WP_084017372.1) or (WP_084017370.1 and WP_084017371.1 and WP_084017372.1).
- Formate [cytosol] + Oxalate [periplasm] <=> Oxalate [cytosol] + Formate [periplasm]. Oxalate:Formate antiporter (periplasm), no gene assigned.
- ATP [cytosol] + H2O [cytosol] + 1,2-didodecanoyl-sn-glycerol 3-phosphate [cytosol] => ADP [cytosol] + H+ [cytosol] + Phosphate [cytosol] + 1,2-didodecanoyl-sn-glycerol 3-phosphate [periplasm]. Phosphatidate transport via ABC system (n-C12:0, periplasm), encoded by WP_084016778.1 or WP_084017854.1.
- ATP [cytosol] + H2O [cytosol] + 1,2-ditetradecanoyl-sn-glycerol 3-phosphate [cytosol] => ADP [cytosol] + H+ [cytosol] + Phosphate [cytosol] + 1,2-ditetradecanoyl-sn-glycerol 3-phosphate [periplasm]. Phosphatidate transport via ABC system (n-C14:0, periplasm), encoded by WP_084016778.1 or WP_084017854.1.
- ATP [cytosol] + H2O [cytosol] + 1,2-ditetradec-7-enoyl-sn-glycerol 3-phosphate [cytosol] => ADP [cytosol] + H+ [cytosol] + Phosphate [cytosol] + 1,2-ditetradec-7-enoyl-sn-glycerol 3-phosphate [periplasm]. Phosphatidate transport via ABC system (n-C14:1, periplasm), encoded by WP_084016778.1 or WP_084017854.1.
- ATP [cytosol] + H2O [cytosol] + 1,2-dihexadecanoyl-sn-glycerol 3-phosphate [cytosol] => ADP [cytosol] + H+ [cytosol] + Phosphate [cytosol] + 1,2-dihexadecanoyl-sn-glycerol 3-phosphate [periplasm]. Phosphatidate transport via ABC system (n-C16:0, periplasm), encoded by WP_084016778.1 or WP_084017854.1.
- ATP [cytosol] + H2O [cytosol] + 1,2-dihexadec-9-enoyl-sn-glycerol 3-phosphate [cytosol] => ADP [cytosol] + H+ [cytosol] + Phosphate [cytosol] + 1,2-dihexadec-9-enoyl-sn-glycerol 3-phosphate [periplasm]. Phosphatidate transport via ABC system (n-C16:1, periplasm), encoded by WP_084016778.1 or WP_084017854.1.
- ATP [cytosol] + H2O [cytosol] + 1,2-dioctadecanoyl-sn-glycerol 3-phosphate [cytosol] => ADP [cytosol] + H+ [cytosol] + Phosphate [cytosol] + 1,2-dioctadecanoyl-sn-glycerol 3-phosphate [periplasm]. Phosphatidate transport via ABC system (n-C18:0, periplasm), encoded by WP_084016778.1 or WP_084017854.1.
- ATP [cytosol] + H2O [cytosol] + 1,2-dioctadec-11-enoyl-sn-glycerol 3-phosphate [cytosol] => ADP [cytosol] + H+ [cytosol] + Phosphate [cytosol] + 1,2-dioctadec-11-enoyl-sn-glycerol 3-phosphate [periplasm]. Phosphatidate transport via ABC system (n-C18:1, periplasm), encoded by WP_084016778.1 or WP_084017854.1.
- ATP [cytosol] + H2O [cytosol] + Phosphatidylethanolamine (didodecanoyl, n-C12:0) [cytosol] => ADP [cytosol] + H+ [cytosol] + Phosphate [cytosol] + Phosphatidylethanolamine (didodecanoyl, n-C12:0) [periplasm]. Phosphatidylethanolamine transport via ABC system (n-C12:0, periplasm), encoded by WP_084016778.1 or WP_084017854.1.
- ATP [cytosol] + H2O [cytosol] + Phosphatidylethanolamine (ditetradecanoyl, n-C14:0) [cytosol] => ADP [cytosol] + H+ [cytosol] + Phosphate [cytosol] + Phosphatidylethanolamine (ditetradecanoyl, n-C14:0) [periplasm]. Phosphatidylethanolamine transport via ABC system (n-C14:0, periplasm), encoded by WP_084016778.1 or WP_084017854.1.
- ATP [cytosol] + H2O [cytosol] + Phosphatidylethanolamine (ditetradec-7-enoyl, n-C14:1) [cytosol] => ADP [cytosol] + H+ [cytosol] + Phosphate [cytosol] + Phosphatidylethanolamine (ditetradec-7-enoyl, n-C14:1) [periplasm]. Phosphatidylethanolamine transport via ABC system (n-C14:1, periplasm), encoded by WP_084016778.1 or WP_084017854.1.
- ATP [cytosol] + H2O [cytosol] + Phosphatidylethanolamine (dihexadecanoyl, n-C16:0) [cytosol] => ADP [cytosol] + H+ [cytosol] + Phosphate [cytosol] + Phosphatidylethanolamine (dihexadecanoyl, n-C16:0) [periplasm]. Phosphatidylethanolamine transport via ABC system (n-C16:0, periplasm), encoded by WP_084016778.1 or WP_084017854.1.
- ATP [cytosol] + H2O [cytosol] + Phosphatidylethanolamine (dihexadec-9enoyl, n-C16:1) [cytosol] => ADP [cytosol] + H+ [cytosol] + Phosphate [cytosol] + Phosphatidylethanolamine (dihexadec-9enoyl, n-C16:1) [periplasm]. Phosphatidylethanolamine transport via ABC system (n-C16:1, periplasm), encoded by WP_084016778.1 or WP_084017854.1.
- ATP [cytosol] + H2O [cytosol] + Phosphatidylethanolamine (dioctadecanoyl, n-C18:0) [cytosol] => ADP [cytosol] + H+ [cytosol] + Phosphate [cytosol] + Phosphatidylethanolamine (dioctadecanoyl, n-C18:0) [periplasm]. Phosphatidylethanolamine transport via ABC system (n-C18:0, periplasm), encoded by WP_084016778.1 or WP_084017854.1.
- ATP [cytosol] + H2O [cytosol] + Phosphatidylethanolamine (dioctadec-11-enoyl, n-C18:1) [cytosol] => ADP [cytosol] + H+ [cytosol] + Phosphate [cytosol] + Phosphatidylethanolamine (dioctadec-11-enoyl, n-C18:1) [periplasm]. Phosphatidylethanolamine transport via ABC system (n-C18:1, periplasm), encoded by WP_084016778.1 or WP_084017854.1.
- ATP [cytosol] + H2O [cytosol] + Phosphatidylglycerol (didodecanoyl, n-C12:0) [cytosol] => ADP [cytosol] + H+ [cytosol] + Phosphate [cytosol] + Phosphatidylglycerol (didodecanoyl, n-C12:0) [periplasm]. Phosphatidylglycerol transport via ABC system (n-C12:0, periplasm), encoded by WP_084016778.1 or WP_084017854.1.
- ATP [cytosol] + H2O [cytosol] + Phosphatidylglycerol (ditetradecanoyl, n-C14:0) [cytosol] => ADP [cytosol] + H+ [cytosol] + Phosphate [cytosol] + Phosphatidylglycerol (ditetradecanoyl, n-C14:0) [periplasm]. Phosphatidylglycerol transport via ABC system (n-C14:0, periplasm), encoded by WP_084016778.1 or WP_084017854.1.
- ATP [cytosol] + H2O [cytosol] + Phosphatidylglycerol (ditetradec-7-enoyl, n-C14:1) [cytosol] => ADP [cytosol] + H+ [cytosol] + Phosphate [cytosol] + Phosphatidylglycerol (ditetradec-7-enoyl, n-C14:1) [periplasm]. Phosphatidylglycerol transport via ABC system (n-C14:1, periplasm), encoded by WP_084016778.1 or WP_084017854.1.
- ATP [cytosol] + H2O [cytosol] + Phosphatidylglycerol (dihexadecanoyl, n-C16:0) [cytosol] => ADP [cytosol] + H+ [cytosol] + Phosphate [cytosol] + Phosphatidylglycerol (dihexadecanoyl, n-C16:0) [periplasm]. Phosphatidylglycerol transport via ABC system (n-C16:0, periplasm), encoded by WP_084016778.1 or WP_084017854.1.
- ATP [cytosol] + H2O [cytosol] + Phosphatidylglycerol (dioctadecanoyl, n-C18:0) [cytosol] => ADP [cytosol] + H+ [cytosol] + Phosphate [cytosol] + Phosphatidylglycerol (dioctadecanoyl, n-C18:0) [periplasm]. Phosphatidylglycerol transport via ABC system (n-C18:0, periplasm), encoded by WP_084016778.1 or WP_084017854.1.
- ATP [cytosol] + H2O [cytosol] + Phosphatidylglycerophosphate (dihexadec-9-enoyl, n-C16:1) [cytosol] => ADP [cytosol] + H+ [cytosol] + Phosphate [cytosol] + Phosphatidylglycerophosphate (dihexadec-9-enoyl, n-C16:1) [periplasm]. Phosphatidylglycerophosphate transport via ABC system (n-C16:1, periplasm), encoded by WP_084016778.1 or WP_084017854.1.
- ATP [cytosol] + H2O [cytosol] + Phosphatidylglycerophosphate (dioctadec-11-enoyl, n-C18:1) [cytosol] => ADP [cytosol] + H+ [cytosol] + Phosphate [cytosol] + Phosphatidylglycerophosphate (dioctadec-11-enoyl, n-C18:1) [periplasm]. Phosphatidylglycerophosphate transport via ABC system (n-C18:1, periplasm), encoded by WP_084016778.1 or WP_084017854.1.
- ATP [cytosol] + H2O [cytosol] + Protoheme [cytosol] => ADP [cytosol] + H+ [cytosol] + Phosphate [cytosol] + Protoheme [periplasm]. Protoheme transport via ABC system (periplasm) (EC 3.6.3.41), no gene assigned.
- 3 Sodium [periplasm] + Phosphate [periplasm] => 3 Sodium [cytosol] + Phosphate [cytosol]. Phosphate transport in via three Na+ symporter (periplasm), encoded by WP_084016696.1.
- H2O [cytosol] + Diphosphate [cytosol] => 2 Phosphate [cytosol] + H+ [periplasm]. Inorganic diphosphatase (one proton translocation) (periplasm) (EC 3.6.1.1), encoded by WP_084017545.1.
- H+ [periplasm] + Propionate (n-C3:0) [periplasm] => H+ [cytosol] + Propionate (n-C3:0) [cytosol]. H+/Propionate symporter (periplasm), no gene assigned.
- ATP [cytosol] + H2O [cytosol] + L-Prolinylglycine [periplasm] => ADP [cytosol] + H+ [cytosol] + Phosphate [cytosol] + L-Prolinylglycine [cytosol]. L-Prolinylglycine (Pro-Gly) transport via ABC system (periplasm), no gene assigned.
- H+ [periplasm] + L-Proline [periplasm] <=> H+ [cytosol] + L-Proline [cytosol]. L-proline reversible transport via proton symport (periplasm), encoded by WP_084017135.1.
- H+ [periplasm] + Shikimate [periplasm] => H+ [cytosol] + Shikimate [cytosol]. Shikimate transport in via proton symport (periplasm), encoded by WP_084017135.1.
- ATP [cytosol] + H2O [cytosol] + Taurine [periplasm] => ADP [cytosol] + H+ [cytosol] + Phosphate [cytosol] + Taurine [cytosol]. Taurine transport via ABC system (periplasm) (EC 3.6.3.36), no gene assigned.
- H+ [periplasm] + Thymidine [periplasm] <=> H+ [cytosol] + Thymidine [cytosol]. Thymidine transport in via proton symport (periplasm), encoded by WP_084016636.1.
- H+ [periplasm] + L-Tyrosine [periplasm] <=> H+ [cytosol] + L-Tyrosine [cytosol]. L-tyrosine reversible transport via proton symport (periplasm), encoded by WP_084017447.1.
- H+ [periplasm] + Uridine [periplasm] <=> H+ [cytosol] + Uridine [cytosol]. Uridine transport in via proton symport (periplasm), encoded by WP_084016636.1.
- H+ [periplasm] + L-Valine [periplasm] <=> H+ [cytosol] + L-Valine [cytosol]. L-valine reversible transport via proton symport (periplasm), no gene assigned.
- H+ [periplasm] + Xanthosine [periplasm] <=> H+ [cytosol] + Xanthosine [cytosol]. Xanthosine transport via proton symport (periplasm), encoded by WP_084016636.1.
- H+ [periplasm] + D-Xylose [periplasm] => H+ [cytosol] + D-Xylose [cytosol]. D-xylose transport in via proton symport (periplasm), encoded by WP_084018957.1.
- L-Arabinose [periplasm] + H+ [periplasm] <=> L-Arabinose [cytosol] + H+ [cytosol]. L-arabinose transport via proton symport (periplasm), encoded by WP_084017650.1.
- L-Arabinose [cytosol] + H+ [periplasm] => H+ [cytosol] + L-Arabinose [periplasm]. L-arabinose transport via proton antiport (periplasm), encoded by WP_084016669.1.
- H+ [periplasm] + Arsenate [periplasm] <=> Arsenate [cytosol] + H+ [cytosol]. Arsenate reversible transport via symport (periplasm), encoded by WP_084016711.1.
- Arsenate [cytosol] + Sodium [periplasm] => Sodium [cytosol] + Arsenate [periplasm]. Arsenate transporter via sodium antiport (periplasm), encoded by WP_038699356.1.
- H+ [periplasm] + D Arabinose [periplasm] => H+ [cytosol] + D Arabinose [cytosol]. D-arabinose transport via proton symport (periplasm), encoded by WP_084017650.1.
- H+ [periplasm] + D Arabinose [cytosol] => H+ [cytosol] + D Arabinose [periplasm]. D-arabinose transport via proton antiport (periplasm), encoded by WP_084016669.1 or WP_084019029.1.
- ATP [cytosol] + Reduced glutathione [cytosol] + H2O [cytosol] => ADP [cytosol] + H+ [cytosol] + Phosphate [cytosol] + Reduced glutathione [periplasm]. Glutathione export via ABC system (cytoplasm to periplasm), encoded by WP_084017854.1.
- ATP [cytosol] + H2O [cytosol] + Reduced glutathione [periplasm] => ADP [cytosol] + Reduced glutathione [cytosol] + H+ [cytosol] + Phosphate [cytosol]. Reduced glutathione via ABC system (periplasm), no gene assigned.
- H+ [cytosol] + Indole [cytosol] => H+ [periplasm] + Indole [periplasm]. Indole transport via proton symport, irreversible (periplasm), encoded by WP_084017390.1 or WP_084017869.1 or (WP_084017390.1 and WP_084017868.1) or (WP_084017868.1 and WP_084017869.1) or (WP_084016402.1 and WP_084017868.1 and WP_084017869.1).
- H+ [periplasm] + Indole [periplasm] <=> H+ [cytosol] + Indole [cytosol]. Indole transport via proton symport, reversible (periplasm), no gene assigned.
- H+ [periplasm] + Melibiose [periplasm] => H+ [cytosol] + Melibiose [cytosol]. Melibiose transport in via symport (periplasm), no gene assigned.
- Melibiose [cytosol] + H+ [periplasm] => H+ [cytosol] + Melibiose [periplasm]. Melibiose transport in via antiport (periplasm), encoded by WP_084016669.1.

Genes: WP_084017135.1, WP_084016636.1, WP_084017650.1, WP_084016669.1, WP_038699356.1, WP_084016711.1, WP_084017408.1, WP_084019029.1, WP_084015331.1, WP_084016731.1, WP_084019032.1, WP_084017854.1, WP_084016789.1, WP_084017390.1, WP_084017869.1, WP_084017868.1, WP_084016402.1, WP_084016778.1, WP_084017631.1, WP_084017632.1, WP_084017634.1, WP_084017371.1, WP_084017372.1, WP_084017370.1, WP_084016696.1, WP_084017545.1, WP_084017447.1, WP_084018957.1